Glycine biosynthesis in Leptonema illini DSM 21528

Class: Amino-acid biosynthesis. Proteins placed by automatic annotation (unreviewed entries).

Sub-pathway: glycine from L-serine
Step 1 of 1: glycine hydroxymethyltransferase (EC 2.1.2.1). Genes: glyA (Lepil_2049, H2CFA2), glyA (Lepil_2192, H2CGF4)
  (6R)-5,10-methylene-5,6,7,8-tetrahydrofolate + glycine + H2O = (6S)-5,6,7,8-tetrahydrofolate + L-serine [RHEA:15481]
